XMP biosynthesis via de novo pathway in Fulvimonas soli

Class: Purine metabolism. Proteins placed by automatic annotation (unreviewed entries).

Sub-pathway: XMP from IMP
Step 1 of 1: IMP dehydrogenase (EC 1.1.1.205). Genes: guaB (C7456_10437, A0A316IAH9)
  IMP + NAD(+) + H2O = XMP + NADH + H(+) [RHEA:11708]
